L-valine biosynthesis in Dyadobacter luteus

Class: Amino-acid biosynthesis. Proteins placed by automatic annotation (unreviewed entries).

Sub-pathway: L-valine from pyruvate
Step 1 of 4: acetolactate synthase (EC 2.2.1.6). Genes: ilvB (DSL64_15020, A0A3D8YB15), ilvN (DSL64_15025, A0A3D8YDB7)
  2 pyruvate + H(+) = (2S)-2-acetolactate + CO2 [RHEA:25249]
Step 3 of 4: dihydroxy-acid dehydratase (EC 4.2.1.9). Genes: ilvD (DSL64_15015, A0A3D8Y9Y0)
  (2R,3R)-2,3-dihydroxy-3-methylpentanoate = (S)-3-methyl-2-oxopentanoate + H2O [RHEA:27694]
  (2R)-2,3-dihydroxy-3-methylbutanoate = 3-methyl-2-oxobutanoate + H2O [RHEA:24809]
Step 4 of 4: branched-chain-amino-acid transaminase (EC 2.6.1.42). Genes: DSL64_08735 (A0A3D8YD17)
  L-isoleucine + 2-oxoglutarate = (S)-3-methyl-2-oxopentanoate + L-glutamate [RHEA:24801]
  L-valine + 2-oxoglutarate = 3-methyl-2-oxobutanoate + L-glutamate [RHEA:24813]
  L-leucine + 2-oxoglutarate = 4-methyl-2-oxopentanoate + L-glutamate [RHEA:18321]

Not placed at a step:
Other members. Genes: ilvC (DSL64_15030, A0A3D8YA01)
